Organism: Oryza sativa Kitaake
Source: MapMan bin assignment (PLAZA 5.0)

Genes assigned to this bin (1):
- OsKitaake02g392300

MapMan bin: Protein biosynthesis > translation initiation > Pre-Initiation Complex (PIC) module > eIF2 Met-tRNA binding factor activity > eIF2-alpha kinase regulator (GCN20)
Identifier: 17.4.1.2.7
Parent bin: Protein biosynthesis > translation initiation > Pre-Initiation Complex (PIC) module > eIF2 Met-tRNA binding factor activity
